A KEGG organism pathway
Organism: Acinetobacter thermotolerans (Prokaryotes > Bacteria > other Gammaproteobacteria > Acinetobacter)
Projected from a reference pathway through KEGG orthologs, so not all of it need apply to this organism.
Only part of this genome's gene assignments is listed here.

Reaction sequence 1 (genes listed for only part of it)
Step 1: Phenylacetic acid => Phenylacetyl-CoA. ATP + Phenylacetic acid + CoA <=> AMP + Diphosphate + Phenylacetyl-CoA (R02539, EC 6.2.1.30). Catalysed by phenylacetate-CoA ligase: paaK (ABEF79_11985).
Step 2: Phenylacetyl-CoA => 2-(1,2-Epoxy-1,2-dihydrophenyl)acetyl-CoA. Phenylacetyl-CoA + Oxygen + NADPH + H+ <=> 2-(1,2-Epoxy-1,2-dihydrophenyl)acetyl-CoA + H2O + NADP+ (R09838, EC 1.14.13.149). Catalysed by ring-1,2-phenylacetyl-CoA epoxidase subunit PaaA: paaA (ABEF79_12030); ring-1,2-phenylacetyl-CoA epoxidase subunit PaaB: paaB (ABEF79_12025); ring-1,2-phenylacetyl-CoA epoxidase subunit PaaC: paaC (ABEF79_12020); ring-1,2-phenylacetyl-CoA epoxidase subunit PaaD: paaD (ABEF79_12015); ring-1,2-phenylacetyl-CoA epoxidase subunit PaaE: paaE (ABEF79_12010).
Step 3: 2-(1,2-Epoxy-1,2-dihydrophenyl)acetyl-CoA <=> 2-Oxepin-2(3H)-ylideneacetyl-CoA (R09837, EC 5.3.3.18). Catalysed by 2-(1,2-epoxy-1,2-dihydrophenyl)acetyl-CoA isomerase: paaG (ABEF79_12000).
Step 4: 2-Oxepin-2(3H)-ylideneacetyl-CoA => 3-Oxo-5,6-dehydrosuberyl-CoA semialdehyde. 2-Oxepin-2(3H)-ylideneacetyl-CoA + H2O <=> 3-Oxo-5,6-dehydrosuberyl-CoA semialdehyde (R09836, EC 3.3.2.12). Catalysed by oxepin-CoA hydrolase / 3-oxo-5,6-dehydrosuberyl-CoA semialdehyde dehydrogenase: paaZ (ABEF79_12035).
Step 5: 3-Oxo-5,6-dehydrosuberyl-CoA semialdehyde => 3-Oxo-5,6-dehydrosuberyl-CoA. 3-Oxo-5,6-dehydrosuberyl-CoA semialdehyde + NADP+ + H2O <=> 3-Oxo-5,6-dehydrosuberyl-CoA + NADPH + H+ (R09820, EC 1.2.1.91). Catalysed by oxepin-CoA hydrolase / 3-oxo-5,6-dehydrosuberyl-CoA semialdehyde dehydrogenase: paaZ.
Step 6: 3-Oxo-5,6-dehydrosuberyl-CoA => 5-Carboxy-2-pentenoyl-CoA. 3-Oxo-5,6-dehydrosuberyl-CoA + CoA <=> 5-Carboxy-2-pentenoyl-CoA + Acetyl-CoA (R09839, EC 2.3.1.223). Catalysed by 2-(1,2-epoxy-1,2-dihydrophenyl)acetyl-CoA isomerase: paaG.
Step 7: 5-Carboxy-2-pentenoyl-CoA => (3S)-3-Hydroxyadipyl-CoA. Reaction R06942.
Step 8: (3S)-3-Hydroxyadipyl-CoA => 3-Oxoadipyl-CoA. Reaction R06941.
Step 9: 3-Oxoadipyl-CoA => Succinyl-CoA. Reaction R00829.

Further reactions
trans-Cinnamate => cis-3-(3-Carboxyethenyl)-3,5-cyclohexadiene-1,2-diol. trans-Cinnamate + Oxygen + NADH + H+ <=> cis-3-(3-Carboxyethenyl)-3,5-cyclohexadiene-1,2-diol + NAD+ (R06783, EC 1.14.12.19). Catalysed by 3-phenylpropionate/trans-cinnamate dioxygenase ferredoxin reductase component: hcaD (ABEF79_01910); 3-phenylpropionate/trans-cinnamate dioxygenase subunit alpha: hcaE (ABEF79_01885), hcaE (ABEF79_12050); 3-phenylpropionate/trans-cinnamate dioxygenase subunit beta: hcaF (ABEF79_01890), hcaF (ABEF79_12055); 3-phenylpropionate/trans-cinnamate dioxygenase ferredoxin component: hcaC (ABEF79_01895).
cis-3-(3-Carboxyethenyl)-3,5-cyclohexadiene-1,2-diol => trans-2,3-Dihydroxycinnamate. cis-3-(3-Carboxyethenyl)-3,5-cyclohexadiene-1,2-diol + NAD+ <=> trans-2,3-Dihydroxycinnamate + NADH + H+ (R06785, EC 1.3.1.87). Catalysed by 2,3-dihydroxy-2,3-dihydrophenylpropionate dehydrogenase: hcaB (ABEF79_01900).
trans-2,3-Dihydroxycinnamate => 2-Hydroxy-6-ketononatrienedioate. trans-2,3-Dihydroxycinnamate + Oxygen <=> 2-Hydroxy-6-ketononatrienedioate (R06788, EC 1.13.11.16). Catalysed by 2,3-dihydroxyphenylpropionate 1,2-dioxygenase: ABEF79_01905.
2-Hydroxy-2,4-pentadienoate => 4-Hydroxy-2-oxopentanoate. 2-Hydroxy-2,4-pentadienoate + H2O <=> 4-Hydroxy-2-oxopentanoate (R02601, EC 4.2.1.80). Catalysed by 2-keto-4-pentenoate hydratase: ABEF79_01850.
3-(2,3-Dihydroxyphenyl)propanoate => 2-Hydroxy-6-oxonona-2,4-diene-1,9-dioate. 3-(2,3-Dihydroxyphenyl)propanoate + Oxygen <=> 2-Hydroxy-6-oxonona-2,4-diene-1,9-dioate (R04376, EC 1.13.11.16). Catalysed by 2,3-dihydroxyphenylpropionate 1,2-dioxygenase: ABEF79_01905.
Phenylpropanoate => cis-3-(Carboxy-ethyl)-3,5-cyclo-hexadiene-1,2-diol. Phenylpropanoate + Oxygen + NADH + H+ <=> cis-3-(Carboxy-ethyl)-3,5-cyclo-hexadiene-1,2-diol + NAD+ (R06782, EC 1.14.12.19). Catalysed by 3-phenylpropionate/trans-cinnamate dioxygenase ferredoxin reductase component: hcaD; 3-phenylpropionate/trans-cinnamate dioxygenase subunit alpha: hcaE; 3-phenylpropionate/trans-cinnamate dioxygenase subunit beta: hcaF; 3-phenylpropionate/trans-cinnamate dioxygenase ferredoxin component: hcaC.
cis-3-(Carboxy-ethyl)-3,5-cyclo-hexadiene-1,2-diol => 3-(2,3-Dihydroxyphenyl)propanoate. cis-3-(Carboxy-ethyl)-3,5-cyclo-hexadiene-1,2-diol + NAD+ <=> 3-(2,3-Dihydroxyphenyl)propanoate + NADH + H+ (R06784, EC 1.3.1.87). Catalysed by 2,3-dihydroxy-2,3-dihydrophenylpropionate dehydrogenase: hcaB.
Phenylacetyl-CoA => Phenylacetic acid. Phenylacetyl-CoA + H2O <=> Phenylacetic acid + CoA (R09840, EC 3.1.2.-). Catalysed by acyl-CoA thioesterase: paaI (ABEF79_05465).
Phenylpyruvate <=> L-Phenylalanine. L-Phenylalanine + 2-Oxoglutarate <=> Phenylpyruvate + L-Glutamate (R00694, EC 2.6.1.9). Catalysed by histidinol-phosphate aminotransferase: hisC (ABEF79_03025), hisC (ABEF79_05320).
L-Phenylalanine => 2-Phenylacetamide. L-Phenylalanine + Oxygen <=> 2-Phenylacetamide + CO2 (R00698, EC 1.11.1.21). Catalysed by catalase-peroxidase: katG (ABEF79_01930).

The pathway described above: Phenylalanine metabolism - Acinetobacter thermotolerans
KEGG pathway atv00360
Class: Metabolism > Amino acid metabolism
